Organism: Capnocytophaga canis. Proteins placed by automatic annotation (unreviewed entries).

Sub-pathway: 2-amino-4-hydroxy-6-hydroxymethyl-7,8-dihydropteridine diphosphate from 7,8-dihydroneopterin triphosphate
Step 3 of 4: dihydroneopterin aldolase (EC 4.1.2.25). Genes: folB (CCAND38_100050, A0A0B7HZV0)
  7,8-dihydroneopterin = 6-hydroxymethyl-7,8-dihydropterin + glycolaldehyde [RHEA:10540]

Sub-pathway: 5,6,7,8-tetrahydrofolate from 7,8-dihydrofolate
Step 1 of 1: dihydrofolate reductase (EC 1.5.1.3). Genes: dfrA (CCAND38_260021, A0A0B7I6V1)
  (6S)-5,6,7,8-tetrahydrofolate + NADP(+) = 7,8-dihydrofolate + NADPH + H(+) [RHEA:15009]

Not placed at a step:
Other members. Genes: folK (CCAND38_450025, A0A0B7IA23)

Pathway: tetrahydrofolate biosynthesis (cofactor biosynthesis) in Capnocytophaga canis.
